A KEGG organism pathway
Organism: Bombilactobacillus thymidiniphilus (Prokaryotes > Bacteria > Bacilli > Bombilactobacillus)
Derived from the reference map by orthology, which does not show that the pathway is active here.

Reaction sequence 1
(1) Acetyl-[acyl-carrier protein] + Malonyl-[acyl-carrier protein] => Acetoacetyl-[acp]. Acetyl-[acyl-carrier protein] + Malonyl-[acyl-carrier protein] <=> Acetoacetyl-[acp] + CO2 + Acyl-carrier protein (R04355, EC 2.3.1.179). Catalysed by 3-oxoacyl-[acyl-carrier-protein] synthase II: fabF (MOO47_03500).
(2) Acetoacetyl-[acp] <=> (3R)-3-Hydroxybutanoyl-[acyl-carrier protein]. (3R)-3-Hydroxybutanoyl-[acyl-carrier protein] + NADP+ <=> Acetoacetyl-[acp] + NADPH + H+ (R04533, EC 1.1.1.100). Catalysed by 3-oxoacyl-[acyl-carrier protein] reductase: fabG (MOO47_03505), MOO47_05845.
(3) (3R)-3-Hydroxybutanoyl-[acyl-carrier protein] <=> But-2-enoyl-[acyl-carrier protein]. (3R)-3-Hydroxybutanoyl-[acyl-carrier protein] <=> But-2-enoyl-[acyl-carrier protein] + H2O (R04428, EC 4.2.1.59). Catalysed by 3-hydroxyacyl-[acyl-carrier-protein] dehydratase: fabZ (MOO47_03490), fabZ (MOO47_03535).
(4) But-2-enoyl-[acyl-carrier protein] <=> Butyryl-[acp]. Butyryl-[acp] + NAD+ <=> But-2-enoyl-[acyl-carrier protein] + NADH + H+ (R04429, EC 1.3.1.9). Catalysed by enoyl-[acyl-carrier protein] reductase II: fabK (MOO47_03515).
(5) Butyryl-[acp] + Malonyl-[acyl-carrier protein] => 3-Oxohexanoyl-[acp]. Butyryl-[acp] + Malonyl-[acyl-carrier protein] <=> 3-Oxohexanoyl-[acp] + CO2 + Acyl-carrier protein (R04952, EC 2.3.1.179). Catalysed by 3-oxoacyl-[acyl-carrier-protein] synthase II: fabF.
(6) 3-Oxohexanoyl-[acp] <=> (3R)-3-Hydroxyhexanoyl-[acyl-carrier protein]. (3R)-3-Hydroxyhexanoyl-[acyl-carrier protein] + NADP+ <=> 3-Oxohexanoyl-[acp] + NADPH + H+ (R04953, EC 1.1.1.100). Catalysed by 3-oxoacyl-[acyl-carrier protein] reductase: fabG, MOO47_05845.
(7) (3R)-3-Hydroxyhexanoyl-[acyl-carrier protein] <=> trans-Hex-2-enoyl-[acp]. (3R)-3-Hydroxyhexanoyl-[acyl-carrier protein] <=> trans-Hex-2-enoyl-[acp] + H2O (R04954, EC 4.2.1.59). Catalysed by 3-hydroxyacyl-[acyl-carrier-protein] dehydratase: fabZ.
(8) trans-Hex-2-enoyl-[acp] <=> Hexanoyl-[acp]. Hexanoyl-[acp] + NAD+ <=> trans-Hex-2-enoyl-[acp] + NADH + H+ (R04955, EC 1.3.1.9). Catalysed by enoyl-[acyl-carrier protein] reductase II: fabK.
(9) Hexanoyl-[acp] + Malonyl-[acyl-carrier protein] => 3-Oxooctanoyl-[acp]. Hexanoyl-[acp] + Malonyl-[acyl-carrier protein] <=> 3-Oxooctanoyl-[acp] + CO2 + Acyl-carrier protein (R04957, EC 2.3.1.179). Catalysed by 3-oxoacyl-[acyl-carrier-protein] synthase II: fabF.
(10) 3-Oxooctanoyl-[acp] <=> (3R)-3-Hydroxyoctanoyl-[acyl-carrier protein]. (3R)-3-Hydroxyoctanoyl-[acyl-carrier protein] + NADP+ <=> 3-Oxooctanoyl-[acp] + NADPH + H+ (R04536, EC 1.1.1.100). Catalysed by 3-oxoacyl-[acyl-carrier protein] reductase: fabG, MOO47_05845.
(11) (3R)-3-Hydroxyoctanoyl-[acyl-carrier protein] <=> trans-Oct-2-enoyl-[acp]. (3R)-3-Hydroxyoctanoyl-[acyl-carrier protein] <=> trans-Oct-2-enoyl-[acp] + H2O (R04537, EC 4.2.1.59). Catalysed by 3-hydroxyacyl-[acyl-carrier-protein] dehydratase: fabZ.
(12) trans-Oct-2-enoyl-[acp] <=> Octanoyl-[acp]. Octanoyl-[acp] + NAD+ <=> trans-Oct-2-enoyl-[acp] + NADH + H+ (R04958, EC 1.3.1.9). Catalysed by enoyl-[acyl-carrier protein] reductase II: fabK.
(13) Octanoyl-[acp] + Malonyl-[acyl-carrier protein] => 3-Oxodecanoyl-[acp]. Octanoyl-[acp] + Malonyl-[acyl-carrier protein] <=> 3-Oxodecanoyl-[acp] + CO2 + Acyl-carrier protein (R04960, EC 2.3.1.179). Catalysed by 3-oxoacyl-[acyl-carrier-protein] synthase II: fabF.
(14) 3-Oxodecanoyl-[acp] <=> (3R)-3-Hydroxydecanoyl-[acyl-carrier protein]. (3R)-3-Hydroxydecanoyl-[acyl-carrier protein] + NADP+ <=> 3-Oxodecanoyl-[acp] + NADPH (R04534, EC 1.1.1.100). Catalysed by 3-oxoacyl-[acyl-carrier protein] reductase: fabG, MOO47_05845.
(15) (3R)-3-Hydroxydecanoyl-[acyl-carrier protein] <=> trans-Dec-2-enoyl-[acp]. (3R)-3-Hydroxydecanoyl-[acyl-carrier protein] <=> trans-Dec-2-enoyl-[acp] + H2O (R04535, EC 4.2.1.59). Catalysed by 3-hydroxyacyl-[acyl-carrier-protein] dehydratase: fabZ.
(16) trans-Dec-2-enoyl-[acp] <=> Decanoyl-[acp]. Decanoyl-[acp] + NAD+ <=> trans-Dec-2-enoyl-[acp] + NADH + H+ (R04961, EC 1.3.1.9). Catalysed by enoyl-[acyl-carrier protein] reductase II: fabK.
(17) Decanoyl-[acp] + Malonyl-[acyl-carrier protein] => 3-Oxododecanoyl-[acp]. Decanoyl-[acp] + Malonyl-[acyl-carrier protein] <=> 3-Oxododecanoyl-[acp] + CO2 + Acyl-carrier protein (R04963, EC 2.3.1.179). Catalysed by 3-oxoacyl-[acyl-carrier-protein] synthase II: fabF.
(18) 3-Oxododecanoyl-[acp] <=> (3R)-3-Hydroxydodecanoyl-[acyl-carrier protein]. (3R)-3-Hydroxydodecanoyl-[acyl-carrier protein] + NADP+ <=> 3-Oxododecanoyl-[acp] + NADPH + H+ (R04964, EC 1.1.1.100). Catalysed by 3-oxoacyl-[acyl-carrier protein] reductase: fabG, MOO47_05845.
(19) (3R)-3-Hydroxydodecanoyl-[acyl-carrier protein] <=> trans-Dodec-2-enoyl-[acp]. (3R)-3-Hydroxydodecanoyl-[acyl-carrier protein] <=> trans-Dodec-2-enoyl-[acp] + H2O (R04965, EC 4.2.1.59). Catalysed by 3-hydroxyacyl-[acyl-carrier-protein] dehydratase: fabZ.
(20) trans-Dodec-2-enoyl-[acp] <=> Dodecanoyl-[acyl-carrier protein]. Dodecanoyl-[acyl-carrier protein] + NAD+ <=> trans-Dodec-2-enoyl-[acp] + NADH + H+ (R04724, EC 1.3.1.9). Catalysed by enoyl-[acyl-carrier protein] reductase II: fabK.
(21) Dodecanoyl-[acyl-carrier protein] + Malonyl-[acyl-carrier protein] => 3-Oxotetradecanoyl-[acp]. Dodecanoyl-[acyl-carrier protein] + Malonyl-[acyl-carrier protein] <=> 3-Oxotetradecanoyl-[acp] + CO2 + Acyl-carrier protein (R04726, EC 2.3.1.179). Catalysed by 3-oxoacyl-[acyl-carrier-protein] synthase II: fabF.
(22) 3-Oxotetradecanoyl-[acp] <=> (3R)-3-Hydroxytetradecanoyl-[acyl-carrier protein]. (3R)-3-Hydroxytetradecanoyl-[acyl-carrier protein] + NADP+ <=> 3-Oxotetradecanoyl-[acp] + NADPH + H+ (R04566, EC 1.1.1.100). Catalysed by 3-oxoacyl-[acyl-carrier protein] reductase: fabG, MOO47_05845.
(23) (3R)-3-Hydroxytetradecanoyl-[acyl-carrier protein] <=> trans-Tetradec-2-enoyl-[acp]. (3R)-3-Hydroxytetradecanoyl-[acyl-carrier protein] <=> trans-Tetradec-2-enoyl-[acp] + H2O (R04568, EC 4.2.1.59). Catalysed by 3-hydroxyacyl-[acyl-carrier-protein] dehydratase: fabZ.
(24) trans-Tetradec-2-enoyl-[acp] <=> Tetradecanoyl-[acp]. Tetradecanoyl-[acp] + NAD+ <=> trans-Tetradec-2-enoyl-[acp] + NADH + H+ (R04966, EC 1.3.1.9). Catalysed by enoyl-[acyl-carrier protein] reductase II: fabK.
(25) Tetradecanoyl-[acp] + Malonyl-[acyl-carrier protein] => 3-Oxohexadecanoyl-[acp]. Tetradecanoyl-[acp] + Malonyl-[acyl-carrier protein] <=> 3-Oxohexadecanoyl-[acp] + CO2 + Acyl-carrier protein (R04968, EC 2.3.1.179). Catalysed by 3-oxoacyl-[acyl-carrier-protein] synthase II: fabF.
(26) 3-Oxohexadecanoyl-[acp] <=> (3R)-3-Hydroxypalmitoyl-[acyl-carrier protein]. (3R)-3-Hydroxypalmitoyl-[acyl-carrier protein] + NADP+ <=> 3-Oxohexadecanoyl-[acp] + NADPH + H+ (R04543, EC 1.1.1.100). Catalysed by 3-oxoacyl-[acyl-carrier protein] reductase: fabG, MOO47_05845.
(27) (3R)-3-Hydroxypalmitoyl-[acyl-carrier protein] <=> trans-Hexadec-2-enoyl-[acp]. (3R)-3-Hydroxypalmitoyl-[acyl-carrier protein] <=> trans-Hexadec-2-enoyl-[acp] + H2O (R04544, EC 4.2.1.59). Catalysed by 3-hydroxyacyl-[acyl-carrier-protein] dehydratase: fabZ.
(28) trans-Hexadec-2-enoyl-[acp] <=> Hexadecanoyl-[acp]. Hexadecanoyl-[acp] + NAD+ <=> trans-Hexadec-2-enoyl-[acp] + NADH + H+ (R04969, EC 1.3.1.9). Catalysed by enoyl-[acyl-carrier protein] reductase II: fabK.

Reaction sequence 2 (genes listed for only part of it)
(1) Acetyl-CoA <=> Malonyl-CoA. ATP + Acetyl-CoA + HCO3- <=> ADP + Orthophosphate + Malonyl-CoA (R00742, EC 6.4.1.2). Catalysed by acetyl-CoA carboxylase, biotin carboxylase subunit: MOO47_03485; acetyl-CoA carboxylase carboxyl transferase subunit alpha: MOO47_03475; acetyl-CoA carboxylase carboxyl transferase subunit beta: MOO47_03480; acetyl-CoA carboxylase biotin carboxyl carrier protein: accB (MOO47_03495).
(2) Malonyl-CoA => Malonyl-[acyl-carrier protein]. Reaction R01626. No gene is listed for this step.
(3) From the substrate of step 1: Acetyl-CoA => Acetyl-[acyl-carrier protein]. Reaction R01624. No gene is listed for this step.
(4) Acetyl-[acyl-carrier protein] + Malonyl-[acyl-carrier protein] => Acetoacetyl-[acp]. Reaction R04355 (fabF), as in step 1 of reaction sequence 1.
Alternative to steps 3-4: Acetyl-CoA + Malonyl-[acyl-carrier protein] => Acetoacetyl-[acp]. Acetyl-CoA + Malonyl-[acyl-carrier protein] <=> Acetoacetyl-[acp] + CoA + CO2 (R10707, EC 2.3.1.180). Catalysed by 3-oxoacyl-[acyl-carrier-protein] synthase III: MOO47_03525.

Further reactions
Acyl-[acyl-carrier protein] + Malonyl-[acyl-carrier protein] => 3-Oxoacyl-[acyl-carrier protein]. Acyl-[acyl-carrier protein] + Malonyl-[acyl-carrier protein] <=> 3-Oxoacyl-[acyl-carrier protein] + CO2 + Acyl-carrier protein (R02768, EC 2.3.1.179). Catalysed by 3-oxoacyl-[acyl-carrier-protein] synthase II: fabF.
3-Oxoacyl-[acyl-carrier protein] <=> (3R)-3-Hydroxyacyl-[acyl-carrier protein]. (3R)-3-Hydroxyacyl-[acyl-carrier protein] + NADP+ <=> 3-Oxoacyl-[acyl-carrier protein] + NADPH + H+ (R02767, EC 1.1.1.100). Catalysed by 3-oxoacyl-[acyl-carrier protein] reductase: fabG, MOO47_05845.
(3R)-3-Hydroxyacyl-[acyl-carrier protein] <=> trans-2,3-Dehydroacyl-[acyl-carrier protein]. (3R)-3-Hydroxyacyl-[acyl-carrier protein] <=> trans-2,3-Dehydroacyl-[acyl-carrier protein] + H2O (R10208, EC 4.2.1.59). Catalysed by 3-hydroxyacyl-[acyl-carrier-protein] dehydratase: fabZ.
trans-2,3-Dehydroacyl-[acyl-carrier protein] <=> Acyl-[acyl-carrier protein]. Acyl-[acyl-carrier protein] + NAD+ <=> trans-2,3-Dehydroacyl-[acyl-carrier protein] + NADH + H+ (R01403, EC 1.3.1.9). Catalysed by enoyl-[acyl-carrier protein] reductase II: fabK.
Hexadecanoyl-[acp] + Malonyl-[acyl-carrier protein] => 3-Oxostearoyl-[acp]. Hexadecanoyl-[acp] + Malonyl-[acyl-carrier protein] <=> 3-Oxostearoyl-[acp] + Acyl-carrier protein + CO2 (R07762, EC 2.3.1.179). Catalysed by 3-oxoacyl-[acyl-carrier-protein] synthase II: fabF.
3-Oxostearoyl-[acp] <=> (3R)-3-Hydroxyoctadecanoyl-[acyl-carrier protein]. 3-Oxostearoyl-[acp] + NADPH + H+ <=> (3R)-3-Hydroxyoctadecanoyl-[acyl-carrier protein] + NADP+ (R07763, EC 1.1.1.100). Catalysed by 3-oxoacyl-[acyl-carrier protein] reductase: fabG, MOO47_05845.
(3R)-3-Hydroxyoctadecanoyl-[acyl-carrier protein] <=> (2E)-Octadecenoyl-[acp]. (3R)-3-Hydroxyoctadecanoyl-[acyl-carrier protein] <=> (2E)-Octadecenoyl-[acp] + H2O (R07764, EC 2.3.1.-, 4.2.1.-). Catalysed by 3-hydroxyacyl-[acyl-carrier-protein] dehydratase: fabZ.
(2E)-Octadecenoyl-[acp] <=> Octadecanoyl-[acyl-carrier protein]. (2E)-Octadecenoyl-[acp] + NADH + H+ <=> Octadecanoyl-[acyl-carrier protein] + NAD+ (R07765, EC 1.3.1.9). Catalysed by enoyl-[acyl-carrier protein] reductase II: fabK.

Other genes on the map
MOO47_03520: acyl carrier protein [K02078]
acpP (MOO47_06765): acyl carrier protein [K02078]

Name of this pathway: Fatty acid biosynthesis - Bombilactobacillus thymidiniphilus
KEGG pathway bog00061
Class: Metabolism > Lipid metabolism

Modules complete in this genome
Fatty acid biosynthesis, elongation (M00083)
